Organism: Medicago truncatula
Source: MapMan bin assignment (PLAZA 5.0)

Genes assigned to this bin (1):
- Medtr8g037355

MapMan bin: Protein homeostasis > ubiquitin-proteasome system > ubiquitin-fold protein conjugation > SUMO conjugation (sumoylation) > SUMO activating E1 heterodimer > large component SAE2
Identifier: 19.2.2.2.2.2
Parent bin: Protein homeostasis > ubiquitin-proteasome system > ubiquitin-fold protein conjugation > SUMO conjugation (sumoylation) > SUMO activating E1 heterodimer
